Carbon fixation in photosynthetic organisms in Aliivibrio sp.
Subsystem of Aliivibrio_sp__A21_bc65__testmultiplegenomes_RAST_fbamodel_SEED_model (TheMEMOLab/SalmonMicrobialGenomeAtlas_SMGA), a genome-scale metabolic model of Aliivibrio sp.. It holds 3 reactions and 4 genes.
The model file names no subsystems; reactions are grouped by the subsystem or pathway that their identifiers have in BiGG, VMH, KEGG or MetaCyc, so a group may be only a fragment of its pathway.

- Sedoheptulose 1,7-bisphosphate ⇌ Glycerone-phosphate + D-Erythrose4-phosphate in the cytosol_0. Sedoheptulose 1,7-bisphosphate D-glyceraldehyde-3-phosphate-lyase (EC 4.1.2.-, 4.1.2.13), encoded by Aliivibrio_sp._A21_bc65__testmultiplegenomes.RAST.CDS.1728.
- D-fructose-6-phosphate + Glyceraldehyde3-phosphate ⇌ D-Xylulose5-phosphate + D-Erythrose4-phosphate in the cytosol_0. D Fructose 6 phosphate D glyceraldehyde 3 phosphate glycolaldehyde transferase (EC 2.2.1.1), encoded by Aliivibrio_sp._A21_bc65__testmultiplegenomes.RAST.CDS.1731 or Aliivibrio_sp._A21_bc65__testmultiplegenomes.RAST.CDS.3332.
- ATP + D-Ribulose5-phosphate → ADP + H+ + D-Ribulose 1,5-bisphosphate in the cytosol_0. ATP:D-ribulose-5-phosphate 1-phosphotransferase (EC 2.7.1.19), encoded by Aliivibrio_sp._A21_bc65__testmultiplegenomes.RAST.CDS.1981.

Genes: Aliivibrio_sp._A21_bc65__testmultiplegenomes.RAST.CDS.1728, Aliivibrio_sp._A21_bc65__testmultiplegenomes.RAST.CDS.1731, Aliivibrio_sp._A21_bc65__testmultiplegenomes.RAST.CDS.3332, Aliivibrio_sp._A21_bc65__testmultiplegenomes.RAST.CDS.1981